Organism: Modestobacter caceresii. Proteins placed by automatic annotation (unreviewed entries).

Member. Genes: IN07_05690 (A0A098YBD1)
  a CDP-1,2-diacyl-sn-glycerol + 1D-myo-inositol 3-phosphate = a 1,2-diacyl-sn-glycero-3-phospho-(1D-myo-inositol-3-phosphate) + CMP + H(+) [RHEA:60504]
  1,2-di-(9Z-octadecenoyl)-sn-glycero-3-cytidine-5'-diphosphate + 1D-myo-inositol 3-phosphate = 1,2-di-(9Z-octadecenoyl)-sn-glycero-3-phospho-(1D-myo-inositol-3-phosphate) + CMP + H(+) [RHEA:61216]

Pathway: phosphatidylinositol phosphate biosynthesis (phospholipid metabolism) in Modestobacter caceresii.
